One subsystem of Photobacterium_phosphoreum_S19_bc15__testmultiplegenomes.RAST.fbamodel (TheMEMOLab/SalmonMicrobialGenomeAtlas_SMGA), a genome-scale metabolic model of Photobacterium phosphoreum: 9 reactions and 7 genes.
The model file names no subsystems; reactions are grouped by the subsystem or pathway that their identifiers have in BiGG, VMH, KEGG or MetaCyc, so a group may be only a fragment of its pathway.

1. 5-methyltetrahydrofolate:NADP+ oxidoreductase, EC 1.5.1.20
   NADP + 5-Methyltetrahydrofolate <=> NADPH + H+ + 5-10-Methylenetetrahydrofolate  (cytosol_0)
   Genes: Photobacterium_phosphoreum_S19_bc15__testmultiplegenomes.RAST.CDS.4277

2. 5,10-methylenetetrahydrofolate:NADP+ oxidoreductase, EC 1.5.1.5
   NADP + 5-10-Methylenetetrahydrofolate <=> NADPH + 5-10-Methenyltetrahydrofolate  (cytosol_0)
   Genes: Photobacterium_phosphoreum_S19_bc15__testmultiplegenomes.RAST.CDS.1164

3. 5,10-Methenyltetrahydrofolate 5-hydrolase(decyclizing), EC 3.5.4.9
   H2O + 5-10-Methenyltetrahydrofolate <=> H+ + 10-Formyltetrahydrofolate  (cytosol_0)
   Genes: Photobacterium_phosphoreum_S19_bc15__testmultiplegenomes.RAST.CDS.1164

4. rxn03005, EC 2.1.2.2
   2 H+ + Tetrahydrofolate + N-Formyl-GAR <=> H2O + 5-10-Methenyltetrahydrofolate + GAR  (cytosol_0)
   Genes: Photobacterium_phosphoreum_S19_bc15__testmultiplegenomes.RAST.CDS.971

5. S Aminomethyldihydrolipoylprotein 6S tetrahydrofolate aminomethyltransferase ammonia forming, EC 2.1.2.10
   H2O + 5-10-Methenyltetrahydrofolate <=> H+ + 5-Formyltetrahydrofolate  (cytosol_0)
   Genes: Photobacterium_phosphoreum_S19_bc15__testmultiplegenomes.RAST.CDS.2747

6. 5-Formyltetrahydrofolate cyclo-ligase (ADP-forming), EC 6.3.3.2
   ATP + 5-Formyltetrahydrofolate => ADP + Phosphate + 5-10-Methenyltetrahydrofolate  (cytosol_0)
   Genes: Photobacterium_phosphoreum_S19_bc15__testmultiplegenomes.RAST.CDS.806

7. Formate:tetrahydrofolate ligase (ADP-forming), EC 6.3.4.3
   ATP + Formate + Tetrahydrofolate => ADP + Phosphate + 10-Formyltetrahydrofolate  (cytosol_0)
   Genes: Photobacterium_phosphoreum_S19_bc15__testmultiplegenomes.RAST.CDS.1059

8. 5,6,7,8-Tetrahydrofolate:NADP+ oxidoreductase, EC 1.5.1.3
   NADP + Tetrahydrofolate <=> NADPH + H+ + Dihydrofolate  (cytosol_0)
   Genes: Photobacterium_phosphoreum_S19_bc15__testmultiplegenomes.RAST.CDS.44

9. Dihydrofolate:NADP+ oxidoreductase, EC 1.5.1.3
   NADP + Dihydrofolate <=> NADPH + H+ + Folate  (cytosol_0)
   Genes: Photobacterium_phosphoreum_S19_bc15__testmultiplegenomes.RAST.CDS.44

Genes: Photobacterium_phosphoreum_S19_bc15__testmultiplegenomes.RAST.CDS.4277, Photobacterium_phosphoreum_S19_bc15__testmultiplegenomes.RAST.CDS.1164, Photobacterium_phosphoreum_S19_bc15__testmultiplegenomes.RAST.CDS.806, Photobacterium_phosphoreum_S19_bc15__testmultiplegenomes.RAST.CDS.1059, Photobacterium_phosphoreum_S19_bc15__testmultiplegenomes.RAST.CDS.971, Photobacterium_phosphoreum_S19_bc15__testmultiplegenomes.RAST.CDS.2747, Photobacterium_phosphoreum_S19_bc15__testmultiplegenomes.RAST.CDS.44

Subsystem: One carbon pool by folate